UMP biosynthesis via de novo pathway in Nocardioides aurantiacus

Class: Pyrimidine metabolism. Proteins placed by automatic annotation (unreviewed entries).

Sub-pathway: (S)-dihydroorotate from bicarbonate
Step 1 of 3: carbamoyl-phosphate synthase (glutamine-hydrolyzing) (EC 6.3.5.5); glutaminase (EC 3.5.1.2). Genes: carA (EDD33_2120, A0A3N2CVK4)
  hydrogencarbonate + L-glutamine + 2 ATP + H2O = carbamoyl phosphate + L-glutamate + 2 ADP + phosphate + 2 H(+) [RHEA:18633]
  L-glutamine + H2O = L-glutamate + NH4(+) [RHEA:15889]
Step 1 of 3: carbamoyl-phosphate synthase (glutamine-hydrolyzing) (EC 6.3.5.5); carbamoyl-phosphate synthase (ammonia) (EC 6.3.4.16). Genes: carB (EDD33_2119, A0A3N2CUV7)
  hydrogencarbonate + L-glutamine + 2 ATP + H2O = carbamoyl phosphate + L-glutamate + 2 ADP + phosphate + 2 H(+) [RHEA:18633]
  hydrogencarbonate + NH4(+) + 2 ATP = carbamoyl phosphate + 2 ADP + phosphate + 2 H(+) [RHEA:18029]
Step 2 of 3: aspartate carbamoyltransferase (EC 2.1.3.2). Genes: pyrB (EDD33_2124, A0A3N2CV19)
  carbamoyl phosphate + L-aspartate = N-carbamoyl-L-aspartate + phosphate + H(+) [RHEA:20013]
Step 3 of 3: dihydroorotase (EC 3.5.2.3). Genes: pyrC (EDD33_2123, A0A3N2CUN6)
  (S)-dihydroorotate + H2O = N-carbamoyl-L-aspartate + H(+) [RHEA:24296]

Sub-pathway: orotate from (S)-dihydroorotate (quinone route)
Step 1 of 1: dihydroorotate dehydrogenase (quinone) (EC 1.3.5.2). Genes: pyrD (EDD33_2118, A0A3N2CUN0)
  (S)-dihydroorotate + a quinone = orotate + a quinol [RHEA:30187]

Sub-pathway: UMP from orotate
Step 1 of 2: orotate phosphoribosyltransferase (EC 2.4.2.10). Genes: pyrE (EDD33_3569, A0A3N2CYQ8)
  orotidine 5'-phosphate + diphosphate = orotate + 5-phospho-alpha-D-ribose 1-diphosphate [RHEA:10380]
Step 2 of 2: orotidine-5'-phosphate decarboxylase (EC 4.1.1.23). Genes: pyrF (EDD33_2117, A0A3N2CUQ6)
  orotidine 5'-phosphate + H(+) = UMP + CO2 [RHEA:11596]
